Alpha-ribazole biosynthesis in Rugamonas brunnea

Class: Nucleoside biosynthesis. Proteins placed by automatic annotation (unreviewed entries).

Sub-pathway: alpha-ribazole from 5,6-dimethylbenzimidazole
Step 1 of 2: nicotinate-nucleotide--dimethylbenzimidazole phosphoribosyltransferase (EC 2.4.2.21). Genes: cobT (H3H37_24685, A0A7W2EX79)
  5,6-dimethylbenzimidazole + nicotinate beta-D-ribonucleotide = alpha-ribazole 5'-phosphate + nicotinate + H(+) [RHEA:11196]
